# Propanoate metabolism - Microbulbifer hydrolyticus
KEGG pathway mhyd00640
Organism: Microbulbifer hydrolyticus (Prokaryotes > Bacteria > other Gammaproteobacteria > Microbulbifer)
Genes are placed on KEGG's reference pathway by orthology. The organism may not use every step.
Class: Metabolism > Carbohydrate metabolism

Methylcitrate cycle (module M00982, complete in this genome)
(1) Oxaloacetate + Propanoyl-CoA <=> 2-Methylcitrate. 2-Methylcitrate + CoA <=> Propanoyl-CoA + Oxaloacetate + H2O (R00931, EC 2.3.3.5). Catalysed by 2-methylcitrate synthase: prpC (GTQ55_08360).
(2) 2-Methylcitrate => 2-Methyl-trans-aconitate. 2-Methylcitrate <=> 2-Methyl-trans-aconitate + H2O (R11263, EC 4.2.1.117). Catalysed by 2-methylcitrate dehydratase (2-methyl-trans-aconitate forming): acnD (GTQ55_08365).
(3) 2-Methyl-trans-aconitate <=> (Z)-But-2-ene-1,2,3-tricarboxylate (R11264, EC 5.3.3.-). Catalysed by 2-methylaconitate isomerase: prpF (GTQ55_08370).
* Alternative to steps 2-3: 2-Methylcitrate => (Z)-But-2-ene-1,2,3-tricarboxylate. 2-Methylcitrate <=> (Z)-But-2-ene-1,2,3-tricarboxylate + H2O (R04424, EC 4.2.1.79). Catalysed by 2-methylcitrate dehydratase: GTQ55_08535.
(4) (Z)-But-2-ene-1,2,3-tricarboxylate <=> (2S,3R)-3-Hydroxybutane-1,2,3-tricarboxylate. (2S,3R)-3-Hydroxybutane-1,2,3-tricarboxylate <=> (Z)-But-2-ene-1,2,3-tricarboxylate + H2O (R04425, EC 4.2.1.99). Catalysed by aconitate hydratase 2 / 2-methylisocitrate dehydratase: acnB (GTQ55_07820); aconitate hydratase A / 2-methylisocitrate dehydratase: GTQ55_15125.
(5) (2S,3R)-3-Hydroxybutane-1,2,3-tricarboxylate <=> Succinate. (2S,3R)-3-Hydroxybutane-1,2,3-tricarboxylate <=> Pyruvate + Succinate (R00409, EC 4.1.3.30). Catalysed by isocitrate/methylisocitrate lyase: GTQ55_09240; methylisocitrate lyase: prpB (GTQ55_08355).
(6) Succinate => Fumarate. Quinone + Succinate <=> Hydroquinone + Fumarate (R02164, EC 1.3.5.1). Catalysed by succinate dehydrogenase flavoprotein subunit: GTQ55_05355; succinate dehydrogenase iron-sulfur subunit: sdhB (GTQ55_05360); succinate dehydrogenase cytochrome b subunit: sdhC (GTQ55_05345); succinate dehydrogenase membrane anchor subunit: sdhD (GTQ55_05350).
(7) Fumarate => (S)-Malate. (S)-Malate <=> Fumarate + H2O (R01082, EC 4.2.1.2). Catalysed by fumarate hydratase, class I: GTQ55_06465; fumarate hydratase, class II: GTQ55_07395.
(8) (S)-Malate => Oxaloacetate. (S)-Malate + NAD+ <=> Oxaloacetate + NADH + H+ (R00342, EC 1.1.1.37). Catalysed by malate dehydrogenase: GTQ55_09365.

Further reactions
* Propenoyl-CoA <=> 3-Hydroxypropionyl-CoA. 3-Hydroxypropionyl-CoA <=> Propenoyl-CoA + H2O (R03045, EC 4.2.1.17). Catalysed by 3-hydroxyacyl-CoA dehydrogenase / enoyl-CoA hydratase / 3-hydroxybutyryl-CoA epimerase: GTQ55_10550; 3-hydroxyacyl-CoA dehydrogenase / enoyl-CoA hydratase / 3-hydroxybutyryl-CoA epimerase / enoyl-CoA isomerase: fadB (GTQ55_07580).
* 3-Oxopropanoate => Acetyl-CoA. 3-Oxopropanoate + CoA + NAD+ <=> Acetyl-CoA + CO2 + NADH + H+ (R00705, EC 1.2.1.18, 1.2.1.27). Catalysed by malonate-semialdehyde dehydrogenase (acetylating) / methylmalonate-semialdehyde dehydrogenase: mmsA (GTQ55_12485).
* 3-Oxopropanoate => Acetyl-CoA. 3-Oxopropanoate + CoA + NADP+ <=> Acetyl-CoA + CO2 + NADPH + H+ (R00706, EC 1.2.1.18). Catalysed by malonate-semialdehyde dehydrogenase (acetylating) / methylmalonate-semialdehyde dehydrogenase: mmsA.
* Propanoyl-CoA <=> Propionyladenylate. Propionyladenylate + CoA <=> AMP + Propanoyl-CoA (R00926, EC 6.2.1.1). Catalysed by acetyl-CoA synthetase: acs (GTQ55_02155), acs (GTQ55_05215).
* Propionyladenylate <=> Propanoate. ATP + Propanoate <=> Diphosphate + Propionyladenylate (R01354, EC 6.2.1.1). Catalysed by acetyl-CoA synthetase: acs.
* Propanoyl phosphate <=> Propanoyl-CoA. Propanoyl-CoA + Orthophosphate <=> Propanoyl phosphate + CoA (R00921, EC 2.3.1.8). Catalysed by phosphate acetyltransferase: GTQ55_09250.
* Thiamin diphosphate + 2-Oxobutanoate => 2-(alpha-Hydroxypropyl)thiamine diphosphate. 2-Oxobutanoate + Thiamin diphosphate <=> 2-(alpha-Hydroxypropyl)thiamine diphosphate + CO2 (R10996, EC 1.2.4.4). Catalysed by 2-oxoisovalerate dehydrogenase E1 component subunit alpha: pdhA (GTQ55_00130); 2-oxoisovalerate dehydrogenase E1 component subunit beta: GTQ55_00135.
* 2-(alpha-Hydroxypropyl)thiamine diphosphate + Enzyme N6-(lipoyl)lysine <=> Enzyme N6-(S-propyldihydrolipoyl)lysine + Thiamin diphosphate (R10997, EC 1.2.4.4). Catalysed by 2-oxoisovalerate dehydrogenase E1 component subunit alpha: pdhA; 2-oxoisovalerate dehydrogenase E1 component subunit beta: GTQ55_00135.
* Enzyme N6-(S-propyldihydrolipoyl)lysine => Enzyme N6-(dihydrolipoyl)lysine + Propanoyl-CoA. Propanoyl-CoA + Enzyme N6-(dihydrolipoyl)lysine <=> CoA + Enzyme N6-(S-propyldihydrolipoyl)lysine (R10998, EC 2.3.1.168). Catalysed by 2-oxoisovalerate dehydrogenase E2 component (dihydrolipoyl transacylase): GTQ55_00140.
* Enzyme N6-(dihydrolipoyl)lysine => Enzyme N6-(lipoyl)lysine. Enzyme N6-(dihydrolipoyl)lysine + NAD+ <=> Enzyme N6-(lipoyl)lysine + NADH + H+ (R07618, EC 1.8.1.4). Catalysed by dihydrolipoyl dehydrogenase: lpdA (GTQ55_05375).
* Propanoate <=> Propanoyl phosphate. ATP + Propanoate <=> ADP + Propanoyl phosphate (R01353, EC 2.7.2.1). Catalysed by acetate kinase: GTQ55_09245.
* Propenoyl-CoA => Propanoyl-CoA. Propanoyl-CoA + NADP+ <=> Propenoyl-CoA + NADPH + H+ (R00919, EC 1.3.1.-). Catalysed by acrylyl-CoA reductase (NADPH): GTQ55_07675.
* 3-Oxopropanoate <=> beta-Alanine. L-Alanine + 3-Oxopropanoate <=> Pyruvate + beta-Alanine (R00907, EC 2.6.1.18). Catalysed by beta-alanine--pyruvate transaminase: GTQ55_12480, GTQ55_16455.
* Acetyl-CoA => Malonyl-CoA. ATP + Acetyl-CoA + HCO3- <=> ADP + Orthophosphate + Malonyl-CoA (R00742, EC 6.4.1.2). Catalysed by acetyl-CoA carboxylase, biotin carboxylase subunit: accC (GTQ55_15990); acetyl-CoA carboxylase carboxyl transferase subunit alpha: GTQ55_06305; acetyl-CoA carboxylase carboxyl transferase subunit beta: GTQ55_11860; acetyl-CoA carboxylase biotin carboxyl carrier protein: GTQ55_15985.
* (S)-Methylmalonate semialdehyde => Propanoyl-CoA. (S)-Methylmalonate semialdehyde + CoA + NAD+ <=> Propanoyl-CoA + CO2 + NADH + H+ (R00935, EC 1.2.1.27). Catalysed by malonate-semialdehyde dehydrogenase (acetylating) / methylmalonate-semialdehyde dehydrogenase: mmsA.
* Succinate <=> Succinyl-CoA. ATP + Succinate + CoA <=> ADP + Orthophosphate + Succinyl-CoA (R00405, EC 6.2.1.5). Catalysed by succinyl-CoA synthetase alpha subunit: sucD (GTQ55_05385); succinyl-CoA synthetase beta subunit: sucC (GTQ55_05380).
* Glycerone phosphate => Methylglyoxal. Glycerone phosphate <=> Methylglyoxal + Orthophosphate (R01016, EC 4.2.3.3). Catalysed by methylglyoxal synthase: GTQ55_04410.

Compounds on the reference map, across all species
Acetyl-CoA; Oxaloacetate; Succinate; Thiamin diphosphate; Malonyl-CoA; Succinyl-CoA; beta-Alanine; Propanoyl-CoA; 2-Oxobutanoate; Glycerone phosphate; Propanoate; (S)-Lactate; 3-Oxopropanoate; (S)-Lactaldehyde; Propanal; Acrylic acid; Methylglyoxal; Propane-1,2-diol; (S)-Methylmalonyl-CoA; Propynoate; Lactoyl-CoA; Propenoyl-CoA; 3-Hydroxypropanoate; (R)-Methylmalonyl-CoA; Methylmalonate; 2-Methylcitrate; beta-Alanyl-CoA; Propanoyl phosphate; (Z)-But-2-ene-1,2,3-tricarboxylate; (2S,3R)-3-Hydroxybutane-1,2,3-tricarboxylate; Hydroxyacetone; 3-Hydroxypropionyl-CoA; Propane-1-ol; Propionyladenylate; 2-Hydroxybutanoic acid; 3-Oxopropionyl-CoA; (S)-Methylmalonate semialdehyde; Enzyme N6-(lipoyl)lysine; Enzyme N6-(dihydrolipoyl)lysine; 2-(alpha-Hydroxypropyl)thiamine diphosphate; Enzyme N6-(S-propyldihydrolipoyl)lysine; 2-Methyl-trans-aconitate

Modules complete in this genome
* Methylcitrate cycle (M00982)

Related pathways
* Glycolysis / Gluconeogenesis; Citrate cycle (TCA cycle); Glycine, serine and threonine metabolism; Cysteine and methionine metabolism; Valine, leucine and isoleucine degradation; beta-Alanine metabolism; Pyruvate metabolism; C5-Branched dibasic acid metabolism; Pantothenate and CoA biosynthesis
